Protoheme biosynthesis in Aeromicrobium endophyticum

Class: Porphyrin-containing compound metabolism. Proteins placed by automatic annotation (unreviewed entries).

Member: coproporphyrinogen III oxidase (coproporphyrin-forming) (EC 1.3.3.15). Genes: hemG (DX116_12270, A0A371P2Z9)
  coproporphyrinogen III + 3 O2 = coproporphyrin III + 3 H2O2 [RHEA:43436]
Member: coproporphyrin ferrochelatase (EC 4.99.1.9). Genes: cpfC (DX116_14300, A0A371P2Y4)
  Fe-coproporphyrin III + 2 H(+) = coproporphyrin III + Fe(2+) [RHEA:49572]
